# ABC transporters - Helicobacter felis
KEGG pathway hfe02010
Organism: Helicobacter felis (Prokaryotes > Bacteria > Campylobacterota > Helicobacter)
Projected from a reference pathway through KEGG orthologs, so not all of it need apply to this organism.
Class: Environmental Information Processing > Membrane transport

[Interactions and regulation (reference wiring, genes placed by orthology)]
  Molybdate is linked to the complex of modC + modB + modA (relation type not given).
  Lipopolysaccharide is linked to the complex of HFELIS_06910 [lptB] + HFELIS_11730 [lptG] + HFELIS_01900 [lptF] (relation type not given).
  Dipeptide/Heme/5-Aminolevulinate is linked to the complex of appF + appD + HFELIS_05520 [dppC] + dppB + dppA (relation type not given).
  Phospholipid is linked to the complex of iamA + HFELIS_09760 [mlaE] + HFELIS_09780 [mlaD] (relation type not given).

[Genes]
  modA (HFELIS_11090): putative molybdate-ATP binding lipoprotein [K02020]
  modB (HFELIS_11100): Molybdenum ABC transporter,permease protein [K02018]
  modC (HFELIS_07310): molybdenum transport ATP-binding protein [K02017; EC 7.3.2.5]
  HFELIS_09780: putative possible ABC transport system periplasmic substrate-binding protein [K02067]
  HFELIS_09760: putative ABC transport system permease protein (pseudogene) [K02066]
  iamA (HFELIS_09770): putative ABC transport system ATP-binding protein [K02065]
  dppA (HFELIS_05550): dipeptide ABC transporter, substrate-binding protein [K12368]
  dppB (HFELIS_05540): dipeptide transport system permease protein [K12369]
  HFELIS_05520: dipeptide ABC transporter [K12370]
  appD (HFELIS_05510): oligopeptide transporter, ATP-binding protein [K12371]
  appF (HFELIS_05500): oligopeptide ABC transporter, ATP-binding protein [K12372]
  HFELIS_10120: Oligopeptide ABC transport system, substrate-binding protein [K13893]
  HFELIS_10130: Oligopeptide ABC transporter integral membrane subunit [K13894]
  HFELIS_08540: Oligopeptide ABC transporter, permease protein [K13895]
  HFELIS_08550: Oligopeptide ABC transporter, ATP-binding protein [K13896]
  HFELIS_01900: Integral membrane protein [K07091]
  HFELIS_11730: putative integral membrane protein,Permease YjgP/YjgQ [K11720]
  HFELIS_06910: ABC-transporter ATP-binding protein [K06861; EC 7.5.2.5]
  HFELIS_10930: putative cell division protein [K09811]
  putative cell division protein (HFELIS_10920): ABC transporter domain [K09812]
  msbA (HFELIS_12610): lipid export ABC transport protein [K11085; EC 7.5.2.6]
